# Porphyrin metabolism - Helicobacter felistomachi
KEGG pathway hfi00860
Organism: Helicobacter felistomachi (Prokaryotes > Bacteria > Campylobacterota > Helicobacter)
The steps and any description are KEGG's general ones. This genome's genes are matched to them by orthology.
Only part of this genome's gene assignments is listed here.
Class: Metabolism > Metabolism of cofactors and vitamins

## Heme biosynthesis, plants and bacteria, glutamate => heme (module M00121, complete in this genome)
1) L-Glutamate => L-Glutamyl-tRNA(Glu). tRNA(Glu) + L-Glutamate + ATP <=> L-Glutamyl-tRNA(Glu) + Diphosphate + AMP (R05578, EC 6.1.1.17). Catalysed by glutamyl-tRNA synthetase: gltX2 (NHP21005_04420), gltX1 (NHP21005_14330).
2) L-Glutamyl-tRNA(Glu) => (S)-4-Amino-5-oxopentanoate. L-Glutamyl-tRNA(Glu) + NADPH + H+ <=> (S)-4-Amino-5-oxopentanoate + tRNA(Glu) + NADP+ (R04109, EC 1.2.1.70). Catalysed by glutamyl-tRNA reductase: hemA (NHP21005_02070).
3) (S)-4-Amino-5-oxopentanoate => 5-Aminolevulinate. 5-Aminolevulinate <=> (S)-4-Amino-5-oxopentanoate (R02272, EC 5.4.3.8). Catalysed by glutamate-1-semialdehyde 2,1-aminomutase: hemL (NHP21005_07680).
4) 5-Aminolevulinate => Porphobilinogen. 2 5-Aminolevulinate <=> Porphobilinogen + 2 H2O (R00036, EC 4.2.1.24). Catalysed by porphobilinogen synthase: hemB (NHP21005_03470).
5) Porphobilinogen => Hydroxymethylbilane. 4 Porphobilinogen + H2O <=> Hydroxymethylbilane + 4 Ammonia (R00084, EC 2.5.1.61). Catalysed by hydroxymethylbilane synthase: hemC (NHP21005_02100).
6) Hydroxymethylbilane => Uroporphyrinogen III. Hydroxymethylbilane <=> Uroporphyrinogen III + H2O (R03165, EC 4.2.1.75). Catalysed by uroporphyrinogen-III synthase: hemD (NHP21005_13100).
7) Uroporphyrinogen III => Coproporphyrinogen III. Uroporphyrinogen III <=> Coproporphyrinogen III + 4 CO2 (R03197, EC 4.1.1.37). Catalysed by uroporphyrinogen decarboxylase: hemE (NHP21005_15580).
8) Coproporphyrinogen III => Protoporphyrinogen IX. Coproporphyrinogen III + 2 S-Adenosyl-L-methionine <=> Protoporphyrinogen IX + 2 CO2 + 2 L-Methionine + 2 5'-Deoxyadenosine (R06895, EC 1.3.98.3). Catalysed by oxygen-independent coproporphyrinogen III oxidase: hemN (NHP21005_05960).
9) Protoporphyrinogen IX => Protoporphyrin. Protoporphyrinogen IX + 3 Acceptor <=> Protoporphyrin + 3 Reduced acceptor (R12605, EC 1.3.99.-). Catalysed by protoporphyrinogen IX oxidase: hemJ (NHP21005_13320).
10) Protoporphyrin => Heme. Reaction R00310.

## Further reactions
Uroporphyrinogen I => Coproporphyrinogen I. Uroporphyrinogen I <=> Coproporphyrinogen I + 4 CO2 (R04972, EC 4.1.1.37). Catalysed by uroporphyrinogen decarboxylase: hemE.
Heme => Biliverdin-IX-delta + Fe2+. Heme + 3 Reduced acceptor + 3 Oxygen <=> Biliverdin-IX-delta + CO + Fe2+ + 3 Acceptor + 3 H2O (R11816, EC 1.14.99.58). Catalysed by heme oxygenase (biliverdin-IX-beta and delta-forming): hugZ (NHP21005_16860).
Heme => Biliverdin-IX-beta + Fe2+. Heme + 3 Reduced acceptor + 3 Oxygen <=> Biliverdin-IX-beta + CO + Fe2+ + 3 Acceptor + 3 H2O (R11817, EC 1.14.99.58). Catalysed by heme oxygenase (biliverdin-IX-beta and delta-forming): hugZ.

## Modules complete in this genome
Heme biosynthesis, plants and bacteria, glutamate => heme (M00121)
